# Endocytosis - Plasmodium malariae
KEGG pathway pmal04144
Organism: Plasmodium malariae (Eukaryotes > Protists > Alveolates > Apicomplexans)
Projected from a reference pathway through KEGG orthologs, so not all of it need apply to this organism.
Class: Cellular Processes > Transport and catabolism

[Interactions and regulation (reference wiring, genes placed by orthology)]
* PMUG01_12075200 [CHMP5] binds VPS4.
* VPS4 binds PMUG01_02020600 [VTA1].
* VPS46 binds the complex of VPS4 + PMUG01_02020600 [VTA1] and VPS2.

[Genes]
* PIP5K (PMUG01_02013400): phosphatidylinositol-4-phosphate 5-kinase, putative [K00889; EC 2.7.1.68]
* PMUG01_14053900: clathrin heavy chain, putative [K04646]
* PMUG01_04015100: AP-2 complex subunit sigma, putative [K11827]
* ARC40 (PMUG01_09028100): actin-related protein 2/3 complex subunit 1, putative [K05757]
* HSP70 (PMUG01_05027200): heat shock protein 70, putative [K03283]
* CPalpha (PMUG01_10016000): F-actin-capping protein subunit alpha, putative [K10364]
* CPbeta (PMUG01_10027100): F-actin-capping protein subunit beta, putative [K10365]
* VPS29 (PMUG01_13051500): vacuolar protein sorting-associated protein 29, putative [K18467]
* VPS26 (PMUG01_14083500): vacuolar protein sorting-associated protein 26, putative [K18466]
* VPS35 (PMUG01_09020000): vacuolar protein sorting-associated protein 35, putative [K18468]
* PMUG01_07014700: ras-related protein RAB7, putative [K07897; EC 3.6.5.2]
* SNF7 (PMUG01_14076700): vacuolar-sorting protein SNF7, putative [K12194]
* VPS2 (PMUG01_05031100): vacuolar protein sorting-associated protein 2, putative [K12191]
* VPS4 (PMUG01_12059400): vacuolar protein sorting-associated protein 4, putative [K12196]
* PMUG01_02020600: vacuolar protein sorting-associated protein VTA1, putative [K12199]
* VPS46 (PMUG01_07017700): vacuolar protein sorting-associated protein 46, putative [K12197]
* PMUG01_12075200: vacuolar-sorting protein SNF7, putative [K12198]
* PMUG01_12075400: acid cluster protein 33 homologue, putative [K19367]
* EHD (PMUG01_08052000): EH domain-containing protein, putative [K12483]
* VPS45 (PMUG01_04016000): vacuolar protein sorting-associated protein 45, putative [K12479]
* PMUG01_10018300: ADP-ribosylation factor GTPase-activating protein, putative [K12486]
* ARFGAP (PMUG01_14077800): ADP-ribosylation factor GTPase-activating protein, putative [K12492]
* PMUG01_06012300: ADP-ribosylation factor, putative [K07937]
